Type X secretion system in Flavonifractor plautii YL31

Genome GCF_001688625.2 (Clostridia); 1 of 6 orthologous groups present.

- ChiX, Type X secretion system peptidoglycan hydrolase component ChiX (COG6078): A4U99_RS17315 (WP_065535565.1, 221 aa), A4U99_RS18085 (WP_065535634.1, 488 aa)
Not found in this genome: ChiW (COG6077), ChiY (COG6079), ChiZ (COG6080), LydA (COG6081), ZliS (COG3926)
